Coenzyme metabolism > NAD/NADP biosynthesis > NAD homeostasis > pyrophosphohydrolase (NUDX)
Marchantia polymorpha, MapMan bin assignment (MapMan store resource 538)

Identifier: 7.9.6.2
Parent bin: Coenzyme metabolism > NAD/NADP biosynthesis > NAD homeostasis

Genes assigned to this bin (2):
- mapoly0018s0016
- mapolyy_b0027
